L-ascorbate biosynthesis in Actinidia rufa

Class: Cofactor biosynthesis. Proteins placed by automatic annotation (unreviewed entries).

Member: L-gulonolactone oxidase (EC 1.1.3.8). Genes: Acr_07g0003730 (A0A7J0EVA6), Acr_20g0002600 (A0A7J0GCH5)
  L-gulono-1,4-lactone + O2 = L-ascorbate + H2O2 + H(+) [RHEA:32363]
Other members. Genes: Acr_11g0004610 (A0A7J0FBU6)
